Organism: Dendroctonus ponderosae. Proteins placed by automatic annotation (unreviewed entries).

Member: fructose-bisphosphatase (EC 3.1.3.11). Genes: J3JYA5
  beta-D-fructose 1,6-bisphosphate + H2O = beta-D-fructose 6-phosphate + phosphate [RHEA:11064]
Member: triose-phosphate isomerase (EC 5.3.1.1). Genes: J3JWZ9
  D-glyceraldehyde 3-phosphate = dihydroxyacetone phosphate [RHEA:18585]

Pathway: gluconeogenesis (carbohydrate biosynthesis) in Dendroctonus ponderosae.
